L-rhamnose metabolism in Trabulsiella odontotermitis

Class: Carbohydrate metabolism. Proteins placed by automatic annotation (unreviewed entries).

Member: L-rhamnose mutarotase (EC 5.1.3.32). Genes: rhaM (GM31_06375, A0A0L0GMW2)
  alpha-L-rhamnose = beta-L-rhamnose [RHEA:25584]
